# Glycosphingolipid biosynthesis - ganglio series - Vanessa cardui (painted lady)
KEGG pathway vcd00604
Organism: Vanessa cardui (painted lady) (Eukaryotes > Animals > Insects > Lepidoptera)
Derived from the reference map by orthology, which does not show that the pathway is active here.
Class: Metabolism > Glycan biosynthesis and metabolism

Reactions:
- GA2 => Asialo-GM1. UDP-D-galactose + GA2 <=> UDP + Asialo-GM1 (R05956, EC 2.4.1.62). Catalysed by ganglioside galactosyltransferase: LOC124540269 (124540269).
- GM2 => GM1. UDP-D-galactose + GM2 <=> UDP + GM1 (R05941, EC 2.4.1.62). Catalysed by ganglioside galactosyltransferase: LOC124540269.
- GM2 => GM3. GM2 + H2O <=> GM3 + N-Acetyl-D-galactosamine (R06004, EC 3.2.1.52). Catalysed by hexosaminidase: 124537610, Hexo1 (124531848), Hexo2 (124536361).
- GD2 => GD1b. UDP-D-galactose + GD2 <=> UDP + GD1b (R05948, EC 2.4.1.62). Catalysed by ganglioside galactosyltransferase: LOC124540269.
- GT2 => GT1c. UDP-D-galactose + GT2 <=> UDP + GT1c (R05953, EC 2.4.1.62). Catalysed by ganglioside galactosyltransferase: LOC124540269.

Other genes on the map:
- 124534245: acetyl-coenzyme A transporter 1 [K03372; EC 2.3.1.-]
